A KEGG organism pathway
Organism: Utexia brackfieldae (Prokaryotes > Bacteria > other Gammaproteobacteria > Utexia)
Derived from the reference map by orthology, which does not show that the pathway is active here.
Only part of this genome's gene assignments is listed here.

Reactions:
- Malonyl-CoA + Acyl-carrier protein => Malonyl-[acyl-carrier protein]. Malonyl-CoA + Acyl-carrier protein <=> CoA + Malonyl-[acyl-carrier protein] (R01626, EC 2.3.1.39). Catalysed by [acyl-carrier-protein] S-malonyltransferase: fabD (RHO15_03700).
- Apo-[acyl-carrier protein] => Acyl-carrier protein. CoA + Apo-[acyl-carrier protein] <=> Adenosine 3',5'-bisphosphate + Acyl-carrier protein (R01625, EC 2.7.8.7). Catalysed by holo-[acyl-carrier protein] synthase: acpS (RHO15_10090).

Name of this pathway: Mycolic acid biosynthesis - Utexia brackfieldae
KEGG pathway ubr00074
Class: Metabolism > Lipid metabolism

Mycolic acids are alpha-alkyl, beta-hydroxy long-chain fatty acids, which are essential components of the cell walls of mycobacteria and related bacteria such as Nocardia and Rhodococcus. The structures of mycolic acids are composed of a meromycolic chain and an alpha-branch. Functional groups and carbon chain lengths vary depending on the genus, species and strain levels of bacteria. Corynebacteria also synthesize mycolic acids, called corynomycolic acids, which are shorter and less modified than mycobacterial mycolic acids. In mycobacteria, the biosynthetic pathway starts with de novo synthesis and elongation of fatty acids by FAS I and FAS II, respectively. FAS II products undergo further elongation, desaturation and modification to produce meromycolic acids, while carboxylation of very-long-chain acyl-CoA further elongated by FAS I yields carboxyacyl-CoA (alpha-branch). Mycolic beta-ketoester formed by condensation of the activated meromycolic chain and the carboxylated acyl chain, upon reduction, leads to the mature mycolate, TMM (trehalose monomycolate). Mycolyltransferase (Ag85) then catalyzes the transfer of a mycolate from TMM to the cell wall arabinogalactan and to other TMMs to form mAGP and TDM (trehalose dimycolate), respectively.
